# Cytoskeleton organisation > microtubular network > microtubule Tubulin heterodimer formation > gamma-Tubulin Ring Complex (gamma-TuRC) > component GCP5

Organism: Sequoiadendron giganteum
Source: MapMan bin assignment (PLAZA 5.0)

Genes assigned to this bin (3):
- SEGI_10220
- SEGI_19344
- SEGI_10713

Identifier: 20.1.2.1.5
Parent bin: Cytoskeleton organisation > microtubular network > microtubule Tubulin heterodimer formation > gamma-Tubulin Ring Complex (gamma-TuRC)
